Alanine, aspartate and glutamate metabolism - Brucella abortus 2308
KEGG pathway bmf00250
Organism: Brucella abortus 2308 (Prokaryotes > Bacteria > Alphaproteobacteria > Brucella)
Genes are placed on KEGG's reference pathway by orthology. The organism may not use every step.
Class: Metabolism > Amino acid metabolism

GABA (gamma-Aminobutyrate) shunt (module M00027, complete in this genome)
1. L-Glutamate => 4-Aminobutanoate. L-Glutamate <=> 4-Aminobutanoate + CO2 (R00261, EC 4.1.1.15). Catalysed by glutamate decarboxylase: BAB2_0865, BAB2_0866.
2. 4-Aminobutanoate <=> Succinate semialdehyde. 4-Aminobutanoate + Pyruvate <=> Succinate semialdehyde + L-Alanine (R10178, EC 2.6.1.96). Catalysed by 4-aminobutyrate---pyruvate transaminase: BAB1_0191.
3. Succinate semialdehyde => Succinate. Succinate semialdehyde + NAD+ + H2O <=> Succinate + NADH + H+ (R00713, EC 1.2.1.16). Catalysed by succinate-semialdehyde dehydrogenase / glutarate-semialdehyde dehydrogenase: gabD (BAB1_1655), BAB2_0823, BAB2_1035. Alternatively: Succinate semialdehyde + NADP+ + H2O <=> Succinate + NADPH + H+ (R00714, EC 1.2.1.16, 1.2.1.79). Catalysed by succinate-semialdehyde dehydrogenase / glutarate-semialdehyde dehydrogenase: gabD, BAB2_0823, BAB2_1035.

Further reactions
* L-Glutamate <=> Ammonia + 2-Oxoglutarate. L-Glutamate + NAD+ + H2O <=> 2-Oxoglutarate + Ammonia + NADH + H+ (R00243, EC 1.4.1.2). Catalysed by glutamate dehydrogenase: BAB1_1827.
* L-Glutamate <=> Ammonia + 2-Oxoglutarate. L-Glutamate + NADP+ + H2O <=> 2-Oxoglutarate + Ammonia + NADPH + H+ (R00248, EC 1.4.1.13, 1.4.1.4). Catalysed by glutamate dehydrogenase (NADP+): BAB1_0228; glutamate synthase (NADPH) large chain: gltB (BAB2_0053); glutamate synthase (NADPH) small chain: gltD (BAB2_0054).
* L-Glutamine + 2-Oxoglutarate => L-Glutamate. 2 L-Glutamate + NADP+ <=> L-Glutamine + 2-Oxoglutarate + NADPH + H+ (R00114, EC 1.4.1.13). Catalysed by glutamate synthase (NADPH) large chain: gltB; glutamate synthase (NADPH) small chain: gltD.
* L-Glutamate => L-Glutamine. ATP + L-Glutamate + Ammonia <=> ADP + Orthophosphate + L-Glutamine (R00253, EC 6.3.1.2). Catalysed by glutamine synthetase: BAB2_0471, BAB2_0507, glnA (BAB1_1023).
* L-Glutamine => Ammonia + L-Glutamate. L-Glutamine + H2O <=> L-Glutamate + Ammonia (R00256, EC 3.5.1.2, 6.3.5.5). Catalysed by glutaminase: BAB2_0863; carbamoyl-phosphate synthase large subunit: BAB1_1508; carbamoyl-phosphate synthase small subunit: BAB1_1502; phosphoribosylformylglycinamidine synthase subunit PurQ / glutaminase: BAB1_0860.
* L-Glutamine => Carbamoyl phosphate. 2 ATP + L-Glutamine + HCO3- + H2O <=> 2 ADP + Orthophosphate + L-Glutamate + Carbamoyl phosphate (R00575, EC 6.3.5.5). Catalysed by carbamoyl-phosphate synthase large subunit: BAB1_1508; carbamoyl-phosphate synthase small subunit: BAB1_1502.
* L-Glutamine => D-Glucosamine 6-phosphate. L-Glutamine + D-Fructose 6-phosphate <=> L-Glutamate + D-Glucosamine 6-phosphate (R00768, EC 2.6.1.16). Catalysed by glutamine---fructose-6-phosphate transaminase (isomerizing): BAB2_0658, nagB (BAB2_0323).
* L-Glutamine => 5-Phosphoribosylamine. 5-Phosphoribosylamine + Diphosphate + L-Glutamate <=> L-Glutamine + 5-Phospho-alpha-D-ribose 1-diphosphate + H2O (R01072, EC 2.4.2.14). Catalysed by amidophosphoribosyltransferase: purF (BAB1_0472).
* (S)-1-Pyrroline-5-carboxylate <=> L-Glutamate. (S)-1-Pyrroline-5-carboxylate + NAD+ + 2 H2O <=> L-Glutamate + NADH + H+ (R00707, EC 1.2.1.88). Catalysed by RHH-type transcriptional regulator, proline utilization regulon repressor / proline dehydrogenase / delta 1-pyrroline-5-carboxylate dehydrogenase: BAB2_0518.
* (S)-1-Pyrroline-5-carboxylate <=> L-Glutamate. (S)-1-Pyrroline-5-carboxylate + NADP+ + 2 H2O <=> L-Glutamate + NADPH + H+ (R00708, EC 1.2.1.88). Catalysed by RHH-type transcriptional regulator, proline utilization regulon repressor / proline dehydrogenase / delta 1-pyrroline-5-carboxylate dehydrogenase: BAB2_0518.
* L-Aspartate <=> Oxaloacetate. L-Aspartate + 2-Oxoglutarate <=> Oxaloacetate + L-Glutamate (R00355, EC 2.6.1.1). Catalysed by aspartate aminotransferase: aspC (BAB1_1514).
* L-Asparagine => L-Aspartate. L-Asparagine + H2O <=> L-Aspartate + Ammonia (R00485, EC 3.5.1.1). Catalysed by L-asparaginase: BAB1_1961, BAB1_1963.
* L-Aspartate => Fumarate. L-Aspartate <=> Fumarate + Ammonia (R00490, EC 4.3.1.1). Catalysed by aspartate ammonia-lyase: aspA (BAB1_1959).
* L-Aspartate => N6-(1,2-Dicarboxyethyl)-AMP. GTP + IMP + L-Aspartate <=> GDP + Orthophosphate + N6-(1,2-Dicarboxyethyl)-AMP (R01135, EC 6.3.4.4). Catalysed by adenylosuccinate synthase: purA (BAB1_1695).
* N6-(1,2-Dicarboxyethyl)-AMP => Fumarate. N6-(1,2-Dicarboxyethyl)-AMP <=> Fumarate + AMP (R01083, EC 4.3.2.2). Catalysed by adenylosuccinate lyase: purB (BAB1_0868).
* L-Aspartate => N-Carbamoyl-L-aspartate. Carbamoyl phosphate + L-Aspartate <=> Orthophosphate + N-Carbamoyl-L-aspartate (R01397, EC 2.1.3.2). Catalysed by aspartate carbamoyltransferase catalytic subunit: pyrB (BAB2_0641).
* L-Aspartate => N-(L-Arginino)succinate. ATP + L-Citrulline + L-Aspartate <=> AMP + Diphosphate + N-(L-Arginino)succinate (R01954, EC 6.3.4.5). Catalysed by argininosuccinate synthase: BAB1_0071.
* N-(L-Arginino)succinate => Fumarate. N-(L-Arginino)succinate <=> Fumarate + L-Arginine (R01086, EC 4.3.2.1). Catalysed by argininosuccinate lyase: BAB1_1982.

Compounds on the reference map, across all species
Ammonia; Pyruvate; L-Glutamate; 2-Oxoglutarate; Oxaloacetate; L-Alanine; Succinate; L-Aspartate; L-Glutamine; Fumarate; L-Asparagine; Citrate; Carbamoyl phosphate; Succinate semialdehyde; 4-Aminobutanoate; D-Glucosamine 6-phosphate; D-Aspartate; N-Carbamoyl-L-aspartate; 2-Oxoglutaramate; N-Acetyl-L-aspartate; 2-Oxosuccinamate; 5-Phosphoribosylamine; N-(L-Arginino)succinate; N6-(1,2-Dicarboxyethyl)-AMP; (S)-1-Pyrroline-5-carboxylate; N-Acetylaspartylglutamate; beta-Citryl-L-glutamate; N-Acetylaspartylglutamylglutamate

Modules complete in this genome
* GABA (gamma-Aminobutyrate) shunt (M00027)

Related pathways
* Glycolysis / Gluconeogenesis; Citrate cycle (TCA cycle); Arginine biosynthesis; Purine metabolism; Pyrimidine metabolism; Glycine, serine and threonine metabolism; Monobactam biosynthesis; Lysine biosynthesis; Arginine and proline metabolism; Histidine metabolism; beta-Alanine metabolism; Cyanoamino acid metabolism; D-Amino acid metabolism; Glutathione metabolism; Amino sugar and nucleotide sugar metabolism; Pyruvate metabolism; Glyoxylate and dicarboxylate metabolism; Butanoate metabolism; C5-Branched dibasic acid metabolism; Nicotinate and nicotinamide metabolism; Pantothenate and CoA biosynthesis; Porphyrin metabolism; Nitrogen metabolism
